Haecon_GEMv09 (haecon-GEM): Glycosphingolipid biosynthesis-lacto and neolacto series
Organism: Haemonchus contortus
36 reactions and 11 genes.

- LacCer pool + UDP-N-acetylglucosamine -> H+ + lc3Cer + UDP in the cytosol. MAR00859 (EC 2.4.1.206), encoded by V3C99_002932.
- lc3Cer + UDP-galactose -> H+ + lc4Cer + UDP in the cytosol. MAR00860 (EC 2.4.1.86), encoded by V3C99_002932 or V3C99_014280 or V3C99_014282 or V3C99_014509 or V3C99_015349.
- GDP-L-fucose + lc4Cer -> fuc-Lc4Cer + GDP + H+ in the cytosol. MAR00863 (EC 2.4.1.65), encoded by V3C99_010696.
- GDP-L-fucose + lc4Cer -> GDP + H+ + IV2Fuc-Lc4Cer in the cytosol. MAR00864 (EC 2.4.1.69), encoded by V3C99_006021.
- GDP-L-fucose + IV2Fuc-Lc4Cer -> GDP + H+ + IV2Fuc,III4Fuc-Lc4Cer in the cytosol. MAR00871 (EC 2.4.1.65), encoded by V3C99_010696.
- lc3Cer + UDP-galactose -> H+ + paragloboside + UDP in the cytosol. MAR00875 (EC 2.4.1.-), encoded by V3C99_016014 or V3C99_016015 or V3C99_016016.
- GDP-L-fucose + paragloboside -> GDP + H+ + IV2Fuc-nLc4Cer in the cytosol. MAR00883 (EC 2.4.1.69), encoded by V3C99_006021.
- GDP-L-fucose + IV2Fuc-nLc4Cer -> GDP + H+ + III3,IV2Fuc-nLc4Cer in the cytosol. MAR00882 (EC 2.4.1.152, 2.4.1.-), encoded by V3C99_010696.
- GDP-L-fucose + paragloboside -> GDP + H+ + III3Fuc-nLc4Cer in the cytosol. MAR00888 (EC 2.4.1.152, 2.4.1.65, 2.4.1.-), encoded by V3C99_010696.
- paragloboside + UDP-N-acetylglucosamine -> H+ + nLc5Cer + UDP in the cytosol. MAR00889 (EC 2.4.1.149, 2.4.1.-), encoded by V3C99_002932 or V3C99_010049.
- nLc5Cer + UDP-galactose -> H+ + nLc6Cer + UDP in the cytosol. MAR00890 (EC 2.4.1.-), encoded by V3C99_016014 or V3C99_016015 or V3C99_016016.
- nLc6Cer + UDP-N-acetylglucosamine -> H+ + nLc7Cer + UDP in the cytosol. MAR00891 (EC 2.4.1.149, 2.4.1.-), encoded by V3C99_002932 or V3C99_010049.
- nLc7Cer + UDP-galactose -> H+ + nLc8Cer + UDP in the cytosol. MAR00892 (EC 2.4.1.-), encoded by V3C99_002932.
- GDP-L-fucose + nLc8Cer -> G00084 + GDP + H+ in the cytosol. MAR00893 (EC 2.4.1.152, 2.4.1.65, 2.4.1.-), encoded by V3C99_010696.
- G00084 + GDP-L-fucose -> G00085 + GDP + H+ in the cytosol. MAR00894 (EC 2.4.1.152, 2.4.1.65, 2.4.1.-), encoded by V3C99_010696.
- G00085 + GDP-L-fucose -> G00086 + GDP + H+ in the cytosol. MAR00895 (EC 2.4.1.152, 2.4.1.65, 2.4.1.-), encoded by V3C99_010696.
- GDP-L-fucose + nLc6Cer -> GDP + H+ + V3Fuc-nLc6Cer in the cytosol. MAR00896 (EC 2.4.1.152, 2.4.1.65, 2.4.1.-), encoded by V3C99_010696.
- GDP-L-fucose + V3Fuc-nLc6Cer -> GDP + H+ + V3Fuc,III3Fuc-nLc6Cer in the cytosol. MAR00897 (EC 2.4.1.152, 2.4.1.65, 2.4.1.-), encoded by V3C99_010696.
- GDP-L-fucose + nLc6Cer -> GDP + H+ + VI2Fuc-nLc6 in the cytosol. MAR00898 (EC 2.4.1.69), encoded by V3C99_006021.
- GDP-L-fucose + VI2Fuc-nLc6 -> G00081 + GDP + H+ in the cytosol. MAR00899 (EC 2.4.1.152, 2.4.1.65, 2.4.1.-), encoded by V3C99_010696.
- G00081 + GDP-L-fucose -> G00082 + GDP + H+ in the cytosol. MAR00900 (EC 2.4.1.152, 2.4.1.65, 2.4.1.-), encoded by V3C99_010696.
- GDP-L-fucose + nLc6Cer -> GDP + H+ + III3Fuc-nLc6Cer in the cytosol. MAR00911 (EC 2.4.1.152, 2.4.1.65, 2.4.1.-), encoded by V3C99_010696.
- G00040 + GDP + H+ <-> GDP-L-fucose + type I B glycolipid in the cytosol. MAR00873 (EC 2.4.1.65), encoded by V3C99_010696.
- 3-isoLM1 + GDP-L-fucose -> fuc-3-isoLM1 + GDP + H+ in the cytosol. MAR00862 (EC 2.4.1.65), encoded by V3C99_010696.
- G00038 + GDP-L-fucose -> GDP + H+ + type I B glycolipid in the cytosol. Galactoside alpha-1,2-L-fucosyltransferase (EC 2.4.1.69), encoded by V3C99_006021.
- GDP-L-fucose + type I A glycolipid -> fucacgalfucgalacglcgalgluside heparan sulfate + GDP + H+ in the cytosol. MAR00870 (EC 2.4.1.65), encoded by V3C99_010696.
- GDP-L-fucose + sialyl-3-paragloboside -> GDP + H+ + IV3NeuAc,III3Fuc-nLc4Cer in the cytosol. MAR00878 (EC 2.4.1.152, 2.4.1.-), encoded by V3C99_010696.
- GDP-L-fucose + nLc5Cer(G00051) -> GDP + H+ + type II B antigen in the cytosol. MAR00880 (EC 2.4.1.69), encoded by V3C99_006021.
- G00057 + GDP-L-fucose -> GDP + H+ + type III H glycolipid in the cytosol. MAR00886 (EC 2.4.1.69), encoded by V3C99_006021.
- G00073 + GDP-L-fucose -> G00074 + GDP + H+ in the cytosol. MAR00904 (EC 2.4.1.69), encoded by V3C99_006021.
- GDP-L-fucose + iso-nLc8Cer -> GDP + H+ + monofucosyllactoisooctaosylceramide in the cytosol. MAR00908 (EC 2.4.1.69), encoded by V3C99_006021.
- GDP-L-fucose + monofucosyllactoisooctaosylceramide -> G00079 + GDP + H+ in the cytosol. MAR00909 (EC 2.4.1.69), encoded by V3C99_006021.
- type II A antigen + UDP-galactose -> G00057 + H+ + UDP in the cytosol. MAR00885 (EC 2.4.1.-), no gene assigned.
- G00072 + UDP-galactose -> G00073 + H+ + UDP in the cytosol. MAR00903 (EC 2.4.1.-), no gene assigned.
- G00077 + UDP-galactose -> H+ + iso-nLc8Cer + UDP in the cytosol. MAR00907 (EC 2.4.1.-), no gene assigned.
- sphingosine + UDP-galactose <-> H+ + psychosine + UDP in the cytosol. UDP-alpha-D-galactose:sphingosine 1-beta-galactosyltransferase (EC 2.4.1.23), no gene assigned.